# Tab2
Organism: Mus musculus (translated from human by orthology)
Modification: phosphorylation
Evidence: text mining, prediction, high-throughput screens or automatic expansion of pathway diagrams; not curated as such by hand; the effect may be indirect
Protein name: TGF-beta-activated kinase 1 and MAP3K7-binding protein 2

Proteins and sites reported downstream:
1. Ripk1: Ser321 [REACH; PMID 28842570, 34990405]